Organism: Pontibacter akesuensis. Proteins placed by automatic annotation (unreviewed entries).

Sub-pathway: S-adenosyl-L-methionine from L-methionine
Step 1 of 1: methionine adenosyltransferase (EC 2.5.1.6). Genes: metK (SAMN04487941_2967, A0A1I7JKC6)
  L-methionine + ATP + H2O = S-adenosyl-L-methionine + phosphate + diphosphate [RHEA:21080]

Pathway: S-adenosyl-L-methionine biosynthesis (amino-acid biosynthesis) in Pontibacter akesuensis.
